MapMan bin: RNA biosynthesis > RNA polymerase II-dependent transcription > transcription elongation > PAF1C transcription initiation and elongation complex > component ELF7/PAF1
Species: Marchantia polymorpha
Database: MapMan bin assignment (PLAZA 5.0)
Identifier: 15.3.5.1.1
Parent bin: RNA biosynthesis > RNA polymerase II-dependent transcription > transcription elongation > PAF1C transcription initiation and elongation complex

Genes assigned to this bin (1):
- Mapoly0123s0029
